# RNA biosynthesis > RNA polymerase II-dependent transcription > transcription initiation > TFIIf basal transcription factor heterodimer > subunit beta

Organism: Olea europaea
Source: MapMan bin assignment (PLAZA 5.0)

Genes assigned to this bin (3):
- Oeu046234.2
- Oeu030403.2
- Oeu026107.1

Identifier: 15.3.3.4.2
Parent bin: RNA biosynthesis > RNA polymerase II-dependent transcription > transcription initiation > TFIIf basal transcription factor heterodimer
